# C5AR2
Organism: Homo sapiens

Predicted complexes listed under this subunit:
1. GRPR, PANX1, C5AR2 [hu.MAP3]